# Salmonella enterica subsp. enterica serovar Anatum str. USDA-ARS-USMARC-1765

Carbohydrate-active enzymes of this genome, by CAZy family (locus or protein name [GenBank protein]).
Taxonomy ID: 1454593
Lineage: cellular organisms; Bacteria; Pseudomonadati; Pseudomonadota; Gammaproteobacteria; Enterobacterales; Enterobacteriaceae; Salmonella; Salmonella enterica; Salmonella enterica subsp. enterica; Salmonella enterica subsp. enterica serovar Anatum
Glycoside Hydrolases (GH) in 50 proteins; GlycosylTransferases (GT) in 46 proteins; Carbohydrate Esterases (CE) in 3 proteins; Carbohydrate-Binding Modules (CBM) in 12 proteins

GH1 (2): AW58_00520 [AMY86260.1]; AW58_04135 [AMY86936.1]
GH3 (2): AW58_14165 [AMY88808.1]; AW58_08615 [AMY87783.1]
GH4 (2): AW58_13290 [AMY88651.1]; AW58_21715 [AMY90221.1]
GH8 (1): AW58_01345 [AMY90696.1]
GH13 (4): AW58_12070 [AMY88424.1]; AW58_20985 [AMY90083.1]; AW58_09995 [AMY88043.1]; AW58_01110 (MalS) [AMY86375.1]
GH18+CBM5 (1): AW58_20140 [AMY89927.1]
GH19 (3): AW58_13885 [AMY88760.1]; AW58_09230 [AMY87902.1]; AW58_10455 (fragment) [AMY88128.1]
GH19+CBM73 (1): AW58_19040 [AMY89716.1]
GH23 (6): AW58_06385 [AMY87358.1]; AW58_22405 [AMY90355.1]; AW58_20320 [AMY89963.1]; AW58_05020 [AMY87108.1]; AW58_10835 (EmtA) [AMY88194.1]; AW58_03825 (MltC) [AMY86878.1]
GH23+CBM50+CBM50 (1): AW58_18905 (MltD) [AMY89695.1]
GH24 (3): AW58_15115 [AMY88987.1]; AW58_05750 [AMY87244.1]; AW58_01405 (fragment) [AMY86425.1]
GH31 (3): AW58_23610 [AMY90576.1]; AW58_20020 [AMY89904.1]; AW58_00690 [AMY86291.1]
GH33 (1): AW58_13630 [AMY88714.1]
GH37 (2): AW58_01415 (TreF) [AMY86427.1]; AW58_10850 (TreA) [AMY88197.1]
GH43 (1): AW58_19470 [AMY89799.1]
GH73 (2): AW58_01120 [AMY90695.1]; AW58_14305 (FlgJ) [AMY88835.1]
GH77 (1): AW58_01825 (MalQ) [AMY86505.1]
GH102 (1): AW58_04460 (MltA) [AMY86997.1]
GH103 (1): AW58_05255 [AMY87153.1]
GH104 (1): AW58_22160 [AMY90309.1]
GH105 (1): AW58_10245 [AMY88089.1]
GH108 (1): AW58_20150 [AMY89929.1]
GH127 (1): AW58_01035 [AMY86360.1]
GH186 (1): AW58_11750 (MdoD) [AMY88364.1]
GHnc (2): AW58_00390 [AMY86234.1]; AW58_14215 [AMY88817.1]
GT1 (1): AW58_05560 [AMY87207.1]
GT2 (10): AW58_00895 [AMY86332.1]; AW58_22470 [AMY90368.1]; AW58_16610 [AMY89264.1]; AW58_09000 [AMY87858.1]; AW58_14460 [AMY88865.1]; AW58_08010 [AMY87668.1]; AW58_08895 [AMY87838.1]; AW58_16590 [AMY89260.1]; AW58_01335 (BcsA) [AMY86413.1]; AW58_08875 [AMY87834.1]
GT4 (8): AW58_00835 [AMY86320.1]; AW58_08920 [AMY87843.1]; AW58_08885 [AMY87836.1]; AW58_08995 [AMY87857.1]; AW58_16605 [AMY89263.1]; AW58_00820 [AMY86317.1]; AW58_08950 [AMY87849.1]; AW58_00860 [AMY86325.1]
GT5 (1): AW58_01750 (GlgA) [AMY86491.1]
GT8 (3): AW58_00840 [AMY86321.1]; AW58_00845 [AMY86322.1]; AW58_00830 [AMY86319.1]
GT9 (3): AW58_00815 [AMY86316.1]; AW58_00870 [AMY86327.1]; AW58_00875 [AMY86328.1]
GT19 (1): AW58_19060 (LpxB) [AMY89720.1]
GT20 (1): AW58_10160 [AMY88072.1]
GT26 (1): AW58_24020 [AMY90645.1]
GT28 (1): AW58_19575 (MurG) [AMY89820.1]
GT30 (1): AW58_00810 [AMY86315.1]
GT35 (2): AW58_01755 [AMY86492.1]; AW58_01820 [AMY86504.1]
GT51 (4): AW58_19255 (MrcB) [AMY89758.1]; AW58_06565 [AMY87393.1]; AW58_01925 (MrcA) [AMY86524.1]; AW58_02765 (MtgA) [AMY86681.1]
GT56 (1): AW58_24030 [AMY90647.1]
GT73 (1): AW58_00855 [AMY86324.1]
GT83 (1): AW58_07995 (ArnT) [AMY87665.1]
GT119 (2): AW58_19580 [AMY89821.1]; AW58_17025 [AMY89336.1]
GT120 (1): AW58_24025 [AMY90646.1]
GT121 (1): AW58_00865 [AMY86326.1]
GTnc (2): AW58_15080 [AMY88980.1]; AW58_16585 [AMY89259.1]
CE8 (1): AW58_16270 [AMY89208.1]
CE9 (1): AW58_16800 (NagA) [AMY89301.1]
CE11 (1): AW58_19545 (LpxC) [AMY89814.1]
CBM34+GH13 (1): AW58_18165 [AMY89558.1]
CBM48+GH13 (4): AW58_12065 [AMY88423.1]; AW58_01735 [AMY86488.1]; AW58_01740 [AMY86489.1]; AW58_12075 [AMY88425.1]
CBM50 (4): AW58_05445 [AMY87185.1]; AW58_04205 [AMY90721.1]; AW58_10350 [AMY88110.1]; AW58_04775 (NlpD) [AMY87059.1]